TARDBP
Organism: Homo sapiens
Evidence: text mining, prediction, high-throughput screens or automatic expansion of pathway diagrams; not curated as such by hand
Identifier: Q13148
Protein name: TAR DNA-binding protein 43

Text-mined or predicted regulation:
1. ETS1 (Protein C-ets-1) regulates transcription of TARDBP [PAZAR, DoRothEA confidence D; PMID 20019798]
2. Transcription factors without a cited paper, each regulates transcription of TARDBP: EP300 [ENCODE-proximal]; HNF4A, STAT1 [PAZAR, DoRothEA confidence D]; KMT2B, TGIF2 [ReMap, DoRothEA confidence D]
3. Phosphorylation at Ser409 by CDC7 [REACH, Sparser; PMID 23424178]
4. Phosphorylation at Ser410 by CDC7 [REACH; PMID 23424178]